Pathway: Glycerolipid metabolism - Macrococcus bovicus
KEGG pathway mboc00561
Organism: Macrococcus bovicus (Prokaryotes > Bacteria > Bacilli > Macrococcus)
Projected from a reference pathway through KEGG orthologs, so not all of it need apply to this organism.
Only part of this genome's gene assignments is listed here.
Class: Metabolism > Lipid metabolism

Reactions
  Glycerol => sn-Glycerol 3-phosphate. ATP + Glycerol <=> ADP + sn-Glycerol 3-phosphate (R00847, EC 2.7.1.30). Catalysed by glycerol kinase: glpK (QSV55_05345).
  Acyl phosphate + sn-Glycerol 3-phosphate => 1-Acyl-sn-glycerol 3-phosphate. Acyl phosphate + sn-Glycerol 3-phosphate <=> 1-Acyl-sn-glycerol 3-phosphate + Orthophosphate (R12241, EC 2.3.1.275). Catalysed by acyl phosphate:glycerol-3-phosphate acyltransferase: plsY (QSV55_05595).
  1,2-Diacyl-sn-glycerol => 3-D-Glucosyl-1,2-diacylglycerol. UDP-glucose + 1,2-Diacyl-sn-glycerol <=> UDP + 3-D-Glucosyl-1,2-diacylglycerol (R02689, EC 2.4.1.315). Catalysed by processive 1,2-diacylglycerol beta-glucosyltransferase: QSV55_03900.
  3-D-Glucosyl-1,2-diacylglycerol => Diglucosyldiacylglycerol. 3-D-Glucosyl-1,2-diacylglycerol + UDP-glucose <=> Diglucosyldiacylglycerol + UDP (R04377, EC 2.4.1.315). Catalysed by processive 1,2-diacylglycerol beta-glucosyltransferase: QSV55_03900.
  Diglucosyldiacylglycerol => Glycerophosphoglycoglycerolipid. Phosphatidylglycerol + Diglucosyldiacylglycerol <=> 1,2-Diacyl-sn-glycerol + Glycerophosphoglycoglycerolipid (R05081, EC 2.7.8.20). Catalysed by lipoteichoic acid synthase: ltaS (QSV55_02940).
  alpha-Kojibiosyldiacylglycerol => Glycerophosphoglycoglycerolipid. Phosphatidylglycerol + alpha-Kojibiosyldiacylglycerol <=> 1,2-Diacyl-sn-glycerol + Glycerophosphoglycoglycerolipid (R10849, EC 2.7.8.20). Catalysed by lipoteichoic acid synthase: ltaS.
  Glycerone => Glycerone phosphate. Phosphoenolpyruvate + Glycerone <=> Pyruvate + Glycerone phosphate (R01012, EC 2.7.1.121). Catalysed by phosphoenolpyruvate---glycerone phosphotransferase subunit DhaK: dhaK (QSV55_08810); phosphoenolpyruvate---glycerone phosphotransferase subunit DhaL: dhaL (QSV55_08805).
  D-Glyceraldehyde <=> D-Glycerate. D-Glyceraldehyde + NAD+ + H2O <=> D-Glycerate + NADH + H+ (R01752, EC 1.2.1.3). Catalysed by aldehyde dehydrogenase (NAD+): QSV55_04900.
  D-Glycerate => 2-Phospho-D-glycerate. D-Glycerate + ATP <=> 2-Phospho-D-glycerate + ADP (R08572, EC 2.7.1.165). Catalysed by glycerate 2-kinase: QSV55_03075.
  Acyl-[acyl-carrier protein] => Acyl phosphate. Acyl-[acyl-carrier protein] + Orthophosphate <=> Acyl phosphate + Acyl-carrier protein (R12240, EC 2.3.1.274). Catalysed by phosphate acyltransferase: plsX (QSV55_04855).
